Organism: Zea mays
Source: MapMan bin assignment (MapMan store resource 537)

Genes assigned to this bin (2):
- LOC100192923 (vacuolar protein sorting-associated protein 54, chloroplastic)
- LOC103646811 (vacuolar protein sorting-associated protein 54, chloroplastic)

MapMan bin: Vesicle trafficking > multi-pathway trafficking regulation > vesicle tethering > GARP/EARP complexes > GARP-specific component VPS54
Identifier: 22.5.2.8.4
Parent bin: Vesicle trafficking > multi-pathway trafficking regulation > vesicle tethering > GARP/EARP complexes
